O-Antigen nucleotide sugar biosynthesis - Skermanella mucosa
KEGG pathway smuc00541
Organism: Skermanella mucosa (Prokaryotes > Bacteria > Alphaproteobacteria > Skermanella)
Genes are placed on KEGG's reference pathway by orthology. The organism may not use every step.
Class: Metabolism > Glycan biosynthesis and metabolism

## dTDP-L-Rha biosynthesis, Glc-1P => dTDP-L-Rha (module M00793, complete in this genome)
Step 1: D-Glucose 1-phosphate => dTDP-glucose. dTTP + D-Glucose 1-phosphate <=> Diphosphate + dTDP-glucose (R02328, EC 2.7.7.24). Catalysed by glucose-1-phosphate thymidylyltransferase: rfbA (JL100_007380).
Step 2: dTDP-glucose => dTDP-4-oxo-6-deoxy-D-glucose. dTDP-glucose <=> dTDP-4-oxo-6-deoxy-D-glucose + H2O (R06513, EC 4.2.1.46). Catalysed by dTDP-glucose 4,6-dehydratase: rfbB (JL100_003255).
Step 3: dTDP-4-oxo-6-deoxy-D-glucose <=> dTDP-4-dehydro-beta-L-rhamnose (R06514, EC 5.1.3.13). Catalysed by dTDP-4-dehydrorhamnose 3,5-epimerase: rfbC (JL100_007370).
Step 4: dTDP-4-dehydro-beta-L-rhamnose => dTDP-L-rhamnose. dTDP-L-rhamnose + NADP+ <=> dTDP-4-dehydro-beta-L-rhamnose + NADPH + H+ (R02777, EC 1.1.1.133). Catalysed by dTDP-4-dehydrorhamnose reductase: rfbD (JL100_003260).

## GDP-D-Rha biosynthesis, GDP-Man => GDP-D-Rha (module M01018, complete in this genome)
Step 1: GDP-mannose => GDP-4-dehydro-6-deoxy-D-mannose. GDP-mannose <=> GDP-4-dehydro-6-deoxy-D-mannose + H2O (R00888, EC 4.2.1.47). Catalysed by GDPmannose 4,6-dehydratase: gmd (JL100_003190).
Step 2: GDP-4-dehydro-6-deoxy-D-mannose => GDP-6-deoxy-D-mannose. GDP-6-deoxy-D-mannose + NAD+ <=> GDP-4-dehydro-6-deoxy-D-mannose + NADH + H+ (R03397, EC 1.1.1.281). Catalysed by GDP-4-dehydro-6-deoxy-D-mannose reductase: JL100_003195. Alternatively: GDP-6-deoxy-D-mannose + NADP+ <=> GDP-4-dehydro-6-deoxy-D-mannose + NADPH + H+ (R03399, EC 1.1.1.281). Catalysed by GDP-4-dehydro-6-deoxy-D-mannose reductase: JL100_003195.

## UDP-ManNAcA biosynthesis, UDP-GlcNAc => UDP-ManNAcA (module M01014, complete in this genome)
Step 1: UDP-N-acetyl-alpha-D-glucosamine <=> UDP-N-acetyl-D-mannosamine (R00420, EC 5.1.3.14). Catalysed by UDP-N-acetylglucosamine 2-epimerase (non-hydrolysing): wecB (JL100_004870).
Step 2: UDP-N-acetyl-D-mannosamine => UDP-N-acetyl-D-mannosaminouronate. UDP-N-acetyl-D-mannosamine + 2 NAD+ + H2O <=> UDP-N-acetyl-D-mannosaminouronate + 2 NADH + 2 H+ (R03317, EC 1.1.1.336). Catalysed by UDP-N-acetyl-D-mannosaminuronic acid dehydrogenase: wecC (JL100_004875), JL100_024640.

## CMP-KDO biosynthesis, ribulose-5P => CMP-KDO (module M00063, partly present)
Step 1: D-Ribulose 5-phosphate <=> D-Arabinose 5-phosphate. D-Arabinose 5-phosphate <=> D-Ribulose 5-phosphate (R01530, EC 5.3.1.13). Catalysed by arabinose-5-phosphate isomerase: JL100_005165.
Step 2: D-Arabinose 5-phosphate => 3-Deoxy-D-manno-octulosonate 8-phosphate. 3-Deoxy-D-manno-octulosonate 8-phosphate + Orthophosphate <=> Phosphoenolpyruvate + D-Arabinose 5-phosphate + H2O (R03254, EC 2.5.1.55). Catalysed by 2-dehydro-3-deoxyphosphooctonate aldolase (KDO 8-P synthase): kdsA (JL100_017035).
Step 3: 3-Deoxy-D-manno-octulosonate 8-phosphate => 3-Deoxy-D-manno-octulosonate. Reaction R03350. No gene is listed for this step.
Step 4: 3-Deoxy-D-manno-octulosonate => CMP-3-deoxy-D-manno-octulosonate. CTP + 3-Deoxy-D-manno-octulosonate <=> Diphosphate + CMP-3-deoxy-D-manno-octulosonate (R03351, EC 2.7.7.38). Catalysed by 3-deoxy-manno-octulosonate cytidylyltransferase (CMP-KDO synthetase): JL100_024930.

## ADP-LDmanHep biosynthesis, sedoheptulose-7P => ADP-LDmanHep (module M00064, partly present)
Step 1: Sedoheptulose 7-phosphate <=> D-glycero-beta-D-manno-Heptose 7-phosphate (R05645, EC 5.3.1.28). Catalysed by D-sedoheptulose 7-phosphate isomerase: JL100_016375.
Step 2: D-glycero-beta-D-manno-Heptose 7-phosphate => D-glycero-beta-D-manno-Heptose 1,7-bisphosphate. ATP + D-glycero-beta-D-manno-Heptose 7-phosphate <=> ADP + D-glycero-beta-D-manno-Heptose 1,7-bisphosphate (R05646, EC 2.7.1.167). Catalysed by D-beta-D-heptose 7-phosphate kinase / D-beta-D-heptose 1-phosphate adenosyltransferase: rfaE2 (JL100_016370).
Step 3: D-glycero-beta-D-manno-Heptose 1,7-bisphosphate => D-glycero-beta-D-manno-Heptose 1-phosphate. Reaction R05647. No gene is listed for this step.
Step 4: D-glycero-beta-D-manno-Heptose 1-phosphate => ADP-D-glycero-beta-D-manno-heptose. ATP + D-glycero-beta-D-manno-Heptose 1-phosphate <=> Diphosphate + ADP-D-glycero-beta-D-manno-heptose (R05644, EC 2.7.7.70). Catalysed by D-beta-D-heptose 7-phosphate kinase / D-beta-D-heptose 1-phosphate adenosyltransferase: rfaE2.
Step 5: ADP-D-glycero-beta-D-manno-heptose => ADP-L-glycero-beta-D-manno-heptose. Reaction R05176. No gene is listed for this step.

## CDP-Tyv biosynthesis, Glc-1P => CDP-Par => CDP-Tyv (module M01029, partly present)
Step 1: D-Glucose 1-phosphate <=> CDP-glucose. CTP + D-Glucose 1-phosphate <=> Diphosphate + CDP-glucose (R00956, EC 2.7.7.33). Catalysed by glucose-1-phosphate cytidylyltransferase: rfbF (JL100_017545).
Step 2: CDP-glucose => CDP-4-dehydro-6-deoxy-D-glucose. CDP-glucose <=> CDP-4-dehydro-6-deoxy-D-glucose + H2O (R02426, EC 4.2.1.45). Catalysed by CDP-glucose 4,6-dehydratase: rfbG (JL100_017560).
Step 3: CDP-4-dehydro-6-deoxy-D-glucose => CDP-4-dehydro-3,6-dideoxy-D-glucose. Reaction R03391 or R03392. No gene is listed for this step.
Step 4: CDP-4-dehydro-3,6-dideoxy-D-glucose => CDP-3,6-dideoxy-D-glucose. Reaction R04265. No gene is listed for this step.
Step 5: CDP-3,6-dideoxy-D-glucose <=> CDP-3,6-dideoxy-D-mannose (R04266, EC 5.1.3.10). Catalysed by CDP-paratose 2-epimerase: JL100_008180, JL100_008190, JL100_020065.

## UDP-GalNAcA biosynthesis, UDP-GlcNAc => UDP-GalNAcA (module M01036, partly present)
Step 1: UDP-N-acetyl-alpha-D-glucosamine => UDP-N-acetyl-2-amino-2-deoxy-D-glucuronate. UDP-N-acetyl-alpha-D-glucosamine + 2 NAD+ + H2O <=> UDP-N-acetyl-2-amino-2-deoxy-D-glucuronate + 2 NADH + 2 H+ (R00421, EC 1.1.1.136). Catalysed by UDP-N-acetyl-D-glucosamine/UDP-N-acetyl-D-galactosamine dehydrogenase: JL100_027255.
Step 2: UDP-N-acetyl-2-amino-2-deoxy-D-glucuronate <=> UDP-N-acetyl-D-galactosaminuronic acid. Reaction R08706. No gene is listed for this step.
Step 3: From the substrate of step 1: UDP-N-acetyl-alpha-D-glucosamine => UDP-N-acetyl-D-galactosamine. Reaction R00418. No gene is listed for this step.
Step 4: UDP-N-acetyl-D-galactosamine => UDP-N-acetyl-D-galactosaminuronic acid. UDP-N-acetyl-D-galactosamine + 2 NAD+ + H2O <=> UDP-N-acetyl-D-galactosaminuronic acid + 2 NADH + 2 H+ (R06894, EC 1.1.1.-). Catalysed by UDP-N-acetyl-D-glucosamine/UDP-N-acetyl-D-galactosamine dehydrogenase: JL100_027255.

## Further reactions
- UDP-glucose => UDP-glucuronate. UDP-glucose + H2O + 2 NAD+ <=> UDP-glucuronate + 2 NADH + 2 H+ (R00286, EC 1.1.1.22). Catalysed by UDPglucose 6-dehydrogenase: JL100_019815.
- Sedoheptulose 7-phosphate <=> D-glycero-alpha-D-manno-Heptose 7-phosphate (R09769, EC 5.3.1.28). Catalysed by D-sedoheptulose 7-phosphate isomerase: JL100_016375.
- dTDP-4-oxo-6-deoxy-D-glucose => dTDP-4-amino-4,6-dideoxy-D-galactose. dTDP-4-amino-4,6-dideoxy-D-galactose + 2-Oxoglutarate <=> dTDP-4-oxo-6-deoxy-D-glucose + L-Glutamate (R04438, EC 2.6.1.59). Catalysed by dTDP-4-amino-4,6-dideoxygalactose transaminase: rffA (JL100_033305).
- GDP-4-dehydro-6-deoxy-D-mannose => GDP-L-fucose. GDP-L-fucose + NADP+ <=> GDP-4-dehydro-6-deoxy-D-mannose + NADPH + H+ (R05692, EC 1.1.1.271). Catalysed by GDP-L-fucose synthase: JL100_002375.
- D-Mannose 1-phosphate <=> GDP-mannose. GTP + D-Mannose 1-phosphate <=> Diphosphate + GDP-mannose (R00885, EC 2.7.7.13). Catalysed by mannose-1-phosphate guanylyltransferase / mannose-6-phosphate isomerase: JL100_002615.
- D-Glucose 1-phosphate <=> UDP-glucose. UTP + D-Glucose 1-phosphate <=> Diphosphate + UDP-glucose (R00289, EC 2.7.7.9). Catalysed by UTP--glucose-1-phosphate uridylyltransferase: galU (JL100_019820).
- N-Acetyl-alpha-D-glucosamine 1-phosphate => UDP-N-acetyl-alpha-D-glucosamine. UTP + N-Acetyl-alpha-D-glucosamine 1-phosphate <=> Diphosphate + UDP-N-acetyl-alpha-D-glucosamine (R00416, EC 2.7.7.23). Catalysed by bifunctional UDP-N-acetylglucosamine pyrophosphorylase / glucosamine-1-phosphate N-acetyltransferase: glmU (JL100_005060).

## Modules complete in this genome
- dTDP-L-Rha biosynthesis, Glc-1P => dTDP-L-Rha (M00793)
- GDP-L-Fuc biosynthesis, GDP-Man => GDP-L-Fuc (M01016)
- UDP-ManNAcA biosynthesis, UDP-GlcNAc => UDP-ManNAcA (M01014)
- GDP-D-Rha biosynthesis, GDP-Man => GDP-D-Rha (M01018)
